Organism: Tepidanaerobacter acetatoxydans Re1. Proteins placed by automatic annotation (unreviewed entries).

Member: phosphatidylglycerol--prolipoprotein diacylglyceryl transferase (EC 2.5.1.145). Genes: lgt (TEPIRE1_0404, F4LU41)
  L-cysteinyl-[prolipoprotein] + a 1,2-diacyl-sn-glycero-3-phospho-(1'-sn-glycerol) = an S-1,2-diacyl-sn-glyceryl-L-cysteinyl-[prolipoprotein] + sn-glycerol 1-phosphate + H(+) [RHEA:56712]

Pathway: lipoprotein biosynthesis (diacylglyceryl transfer) (protein modification) in Tepidanaerobacter acetatoxydans Re1.
